Gluconeogenesis in Coraliomargarita sinensis

Class: Carbohydrate biosynthesis. Proteins placed by automatic annotation (unreviewed entries).

Member: phosphoenolpyruvate carboxykinase (GTP) (EC 4.1.1.32). Genes: pckG (DDZ13_09815, A0A317ZEW5)
  oxaloacetate + GTP = phosphoenolpyruvate + GDP + CO2 [RHEA:10388]
Member: glucose-6-phosphate isomerase (EC 5.3.1.9). Genes: pgi (DDZ13_06330, A0A317ZMZ3)
  alpha-D-glucose 6-phosphate = beta-D-fructose 6-phosphate [RHEA:11816]
Member: triose-phosphate isomerase (EC 5.3.1.1). Genes: tpiA (DDZ13_04735, A0A317ZFW0)
  D-glyceraldehyde 3-phosphate = dihydroxyacetone phosphate [RHEA:18585]
